Iron-sulfur cluster biosynthesis in Lachancea lanzarotensis

Class: Cofactor biosynthesis. Proteins placed by automatic annotation (unreviewed entries).

Other members. Genes: LALA0_S01e03158g (A0A0C7MXC2)
